Pyridoxal 5'-phosphate salvage in Caenorhabditis nigoni

Class: Cofactor metabolism. Proteins placed by automatic annotation (unreviewed entries).

Sub-pathway: pyridoxal 5'-phosphate from pyridoxal
Step 1 of 1: pyridoxal kinase (EC 2.7.1.35). Genes: Cni-F57C9.1 (B9Z55_001236, A0A2G5VES9)
  pyridoxal + ATP = pyridoxal 5'-phosphate + ADP + H(+) [RHEA:10224]
  pyridoxine + ATP = pyridoxine 5'-phosphate + ADP + H(+) [RHEA:25108]
  pyridoxamine + ATP = pyridoxamine 5'-phosphate + ADP + H(+) [RHEA:25104]

Not placed at a step:
Other members. Genes: B9Z55_028418 (A0A2G5SBT5), Cnig_chr_X.g23942 (B9Z55_023942, A0A2G5SSF6)
